Chromatin organisation > DNA methylation > RNA-directed DNA methylation (RdDM) pathway > RNA polymerase-IV/V auxiliary factor (RDM4)
Ceratophyllum demersum, MapMan bin assignment (PLAZA 5.0)

Identifier: 12.5.1.6
Parent bin: Chromatin organisation > DNA methylation > RNA-directed DNA methylation (RdDM) pathway

Genes assigned to this bin (1):
- CDE04G1879
